GMP biosynthesis in Boseongicola aestuarii

Class: Purine metabolism. Proteins placed by automatic annotation (unreviewed entries).

Sub-pathway: GMP from XMP (L-Gln route)
Step 1 of 1: GMP synthase (glutamine-hydrolyzing) (EC 6.3.5.2). Genes: guaA_1 (BOA8489_00387, A0A238IVC4)
  XMP + L-glutamine + ATP + H2O = GMP + L-glutamate + AMP + diphosphate + 2 H(+) [RHEA:11680]
